A KEGG organism pathway
Organism: Methylocystis sp. MJC1 (Prokaryotes > Bacteria > Alphaproteobacteria > Methylocystis)
Genes are placed on KEGG's reference pathway by orthology. The organism may not use every step.
Only part of this genome's gene assignments is listed here.

## Reactions
- 5-Fluoromuconolactone => 2-Maleylacetate. 5-Fluoromuconolactone + H2O <=> 2-Maleylacetate + Hydrofluoric acid (R08120, EC 3.1.1.45). Catalysed by carboxymethylenebutenolidase: OGR47_04675, OGR47_15935.
- 4-Fluoromuconolactone => 2-Maleylacetate. 4-Fluoromuconolactone + H2O <=> 2-Maleylacetate + Hydrofluoric acid (R08121, EC 3.1.1.45). Catalysed by carboxymethylenebutenolidase: OGR47_04675, OGR47_15935.

Name of this pathway: Fluorobenzoate degradation - Methylocystis sp. MJC1
KEGG pathway memc00364
Class: Metabolism > Xenobiotics biodegradation and metabolism
